Iron-sulfur cluster biosynthesis in Clostridium vincentii

Class: Cofactor biosynthesis. Proteins placed by automatic annotation (unreviewed entries).

Member: cysteine desulfurase (EC 2.8.1.7). Genes: iscS_2 (CLVI_23360, A0A2T0BCJ2)
  (sulfur carrier)-H + L-cysteine = (sulfur carrier)-SH + L-alanine [RHEA:43892]
